A KEGG organism pathway
Organism: Puntigrus tetrazona (Sumatra barb) (Eukaryotes > Animals > Fishes > Cypriniformes)
Genes are placed on KEGG's reference pathway by orthology. The organism may not use every step.

## Reaction sequence 1
(1) Dolichyl phosphate D-mannose + [Protein]-L-serine => (Man)1 (Ser/Thr)1. Dolichyl phosphate D-mannose + [Protein]-L-serine <=> Dolichyl phosphate + G13027 (R07620, EC 2.4.1.109). Catalysed by dolichyl-phosphate-mannose-protein mannosyltransferase: pomt1 (122345713), pomt2 (122361426).
(2) (Man)1 (Ser/Thr)1 => (GlcNAc)1 (Man)1 (Ser/Thr)1. UDP-N-acetyl-D-glucosamine + G13027 <=> UDP + G13087 (R11407, EC 2.4.1.312). Catalysed by protein O-mannose beta-1,4-N-acetylglucosaminyltransferase: pomgnt2 (122360637).
(3) (GlcNAc)1 (Man)1 (Ser/Thr)1 => O-mannose core M3. G13087 + UDP-N-acetyl-D-galactosamine <=> O-mannose core M3 + UDP (R12292, EC 2.4.1.313). Catalysed by beta-1,3-N-acetylgalactosaminyltransferase 2: b3galnt2 (122357050).
(4) O-mannose core M3 => Phospho-core M3. O-mannose core M3 + ATP <=> Phospho-core M3 + ADP (R12293, EC 2.7.1.183). Catalysed by glycoprotein-mannosyl O6-kinase: pomk (122356741).
(5) New starting compound: CTP + D-Ribitol 5-phosphate => CDP-ribitol. CTP + D-Ribitol 5-phosphate <=> Diphosphate + CDP-ribitol (R02921, EC 2.7.7.40). Catalysed by D-ribitol-5-phosphate cytidylyltransferase: crppa (122358986).
(6) CDP-ribitol + Phospho-core M3 => (GalNAc)1 (GlcNAc)1 (Man)1 (Rib-ol)1 (P)2 (Ser/Thr)1. Phospho-core M3 + CDP-ribitol <=> G13093 + CMP (R12294, EC 2.7.8.-). Catalysed by fukutin: fktn (122346187).
(7) (GalNAc)1 (GlcNAc)1 (Man)1 (Rib-ol)1 (P)2 (Ser/Thr)1 => (GalNAc)1 (GlcNAc)1 (Man)1 (Rib-ol)2 (P)3 (Ser/Thr)1. G13093 + CDP-ribitol <=> G13094 + CMP (R12295, EC 2.7.8.-). Catalysed by fukutin-related protein: fkrp (122358522).
(8) (GalNAc)1 (GlcNAc)1 (Man)1 (Rib-ol)2 (P)3 (Ser/Thr)1 => (GalNAc)1 (GlcNAc)1 (Man)1 (Rib-ol)2 (Xyl)1 (P)3 (Ser/Thr)1. UDP-D-xylose + G13094 <=> UDP + G13095 (R12244, EC 2.4.2.61). Catalysed by alpha-dystroglycan beta1,4-xylosyltransferase: rxylt1 (122362914).
(9) (GalNAc)1 (GlcNAc)1 (Man)1 (Rib-ol)2 (Xyl)1 (P)3 (Ser/Thr)1 => (GalNAc)1 (GlcA)1 (GlcNAc)1 (Man)1 (Rib-ol)2 (Xyl)1 (P)3 (Ser/Thr)1. G13095 + UDP-D-glucuronate <=> G13096 + UDP (R12296, EC 2.4.1.-). Catalysed by beta-1,4-glucuronyltransferase 1: b4gat1 (122347870).
(10) (GalNAc)1 (GlcA)1 (GlcNAc)1 (Man)1 (Rib-ol)2 (Xyl)1 (P)3 (Ser/Thr)1 => (GalNAc)1 (GlcA)1 (GlcNAc)1 (Man)1 (Rib-ol)2 (Xyl)2 (P)3 (Ser/Thr)1. G13096 + UDP-D-xylose <=> G13097 + UDP (R12297, EC 2.4.2.-). Catalysed by glycosyltransferase-like protein LARGE: large1 (122343210), large2 (122362863).
(11) (GalNAc)1 (GlcA)1 (GlcNAc)1 (Man)1 (Rib-ol)2 (Xyl)2 (P)3 (Ser/Thr)1 => (GalNAc)1 (GlcA)2 (GlcNAc)1 (Man)1 (Rib-ol)2 (Xyl)2 (P)3 (Ser/Thr)1. G13097 + UDP-D-glucuronate <=> G13098 + UDP (R12298, EC 2.4.1.-). Catalysed by glycosyltransferase-like protein LARGE: large1, large2.

## Further reactions
* (Man)1 (Ser/Thr)1 => (GlcNAc)1 (Man)1 (Ser/Thr)1. UDP-N-acetyl-D-glucosamine + G13027 <=> UDP + G13026 (R07619, EC 2.4.1.-). Catalysed by beta-1,2-N-acetylglucosaminyltransferase: 122346397, pomgnt1 (122346400).
* (GlcNAc)1 (Man)1 (Ser/Thr)1 => (GlcNAc)2 (Man)1 (Ser/Thr)1. UDP-N-acetyl-D-glucosamine + G13026 <=> UDP + G13028 (R07621, EC 2.4.1.-). Catalysed by mannosyl alpha-1,6-glycoprotein beta-1,6-N-acetyl-glucosaminyltransferase, isozyme B: mgat5b (122334820).

## Other genes on the map
* b3gat1b (122331827): galactosylgalactosylxylosylprotein 3-beta-glucuronosyltransferase 1 isoform X1 [K00735; EC 2.4.1.135]
* b3gat1a (122362903): galactosylgalactosylxylosylprotein 3-beta-glucuronosyltransferase 1 isoform X1 [K00735; EC 2.4.1.135]
* st3gal3a (122347055): ST3 beta-galactoside alpha-2,3-sialyltransferase 3a isoform X1 [K00781; EC 2.4.3.6]
* st3gal3b (122356682): ST3 beta-galactoside alpha-2,3-sialyltransferase 3b isoform X1 [K00781; EC 2.4.3.6]
* fut9a (122362299): 4-galactosyl-N-acetylglucosaminide 3-alpha-L-fucosyltransferase 9 isoform X1 [K03663; EC 2.4.1.152]
* b4galt1 (122346701): beta-1,4-galactosyltransferase 1 [K07966; EC 2.4.1.22, 2.4.1.90, 2.4.1.38, 2.4.1.-]
* b4galt1l (122357674): LOW QUALITY PROTEIN: beta-1,4-galactosyltransferase 1 [K07966; EC 2.4.1.22, 2.4.1.90, 2.4.1.38, 2.4.1.-]
* b4galt2 (122324158): beta-1,4-galactosyltransferase 2 [K07967; EC 2.4.1.22, 2.4.1.90, 2.4.1.38, 2.4.1.-]
* b4galt3 (122328588): beta-1,4-galactosyltransferase 3 [K07968; EC 2.4.1.90, 2.4.1.38, 2.4.1.-]
* si:dkey-199f5.8 (122360264): beta-1,4-galactosyltransferase 3 [K07968; EC 2.4.1.90, 2.4.1.38, 2.4.1.-]
* chst10 (122348836): carbohydrate sulfotransferase 10 isoform X1 [K09674; EC 2.8.2.-]
* b3gat2 (122356224): galactosylgalactosylxylosylprotein 3-beta-glucuronosyltransferase 2 [K10157; EC 2.4.1.135]

Name of this pathway: Mannose type O-glycan biosynthesis - Puntigrus tetrazona (Sumatra barb)
KEGG pathway ptet00515
Class: Metabolism > Glycan biosynthesis and metabolism

## Modules complete in this genome
* O-glycan biosynthesis, mannose type (core M3) (M00872)
